Target: Zcchc14
Organism: Mus musculus (translated from human by orthology)
Evidence: text mining, prediction, high-throughput screens or automatic expansion of pathway diagrams; not curated as such by hand
Identifier: Q8VIG0
Protein name: Zinc finger CCHC domain-containing protein 14

Text-mined or predicted regulation:
1. Transcription factors without a cited paper, each regulates transcription of Zcchc14: Cebpa, Ctcf, E2f1, Egr1, Esr1, Ets1, Fos, Foxa1, Gata2, Gata3, Hnf4a, Runx1, Sox2, Spi1, Stat1, Tal1, Tfap2c, Znf263 [PAZAR, DoRothEA confidence D]; Mitf [ARACNe-GTEx, PAZAR, DoRothEA confidence D]